Lysine degradation - Halioglobus sp. Uisw_031
KEGG pathway haui00310
Organism: Halioglobus sp. Uisw_031 (Prokaryotes > Bacteria > other Gammaproteobacteria > Halioglobus)
Genes are placed on KEGG's reference pathway by orthology. The organism may not use every step.
Only part of this genome's gene assignments is listed here.
Class: Metabolism > Amino acid metabolism

## Reactions
* Enzyme N6-(dihydrolipoyl)lysine => Enzyme N6-(lipoyl)lysine. Enzyme N6-(dihydrolipoyl)lysine + NAD+ <=> Enzyme N6-(lipoyl)lysine + NADH + H+ (R07618, EC 1.8.1.4). Catalysed by dihydrolipoyl dehydrogenase: lpdA (ABXT62_08830).
